Organism: Neisseria brasiliensis. Proteins placed by automatic annotation (unreviewed entries).

Other members. Genes: GJU80_07715 (A0A5Q3S084)

Pathway: lacto-N-neotetraose biosynthesis (glycan metabolism) in Neisseria brasiliensis.
